# LOC107425151 targets

Organism: Ziziphus jujuba
Source: PlantRegMap
Method: promoter motif matches that lie in conserved elements or pass the FunTFBS conservation filter

Targets with a functional binding site (FunTFBS) (17):
LOC107403489, LOC107403838, LOC107406563, LOC107410811, LOC107412600, LOC107412804, LOC107414331, LOC107417135, LOC107417654, LOC107419997, LOC107421229, LOC107422272, LOC107422474, LOC107422801, LOC107424510, LOC107430695, LOC107431474

Targets with a motif in a conserved element (83):
LOC107403788, LOC107404248, LOC107404662, LOC107404864, LOC107405051, LOC107405090, LOC107405512, LOC107406488, LOC107406732, LOC107407548, LOC107407586, LOC107410352, LOC107410601, LOC107410820, LOC107411442, LOC107411614, LOC107411633, LOC107411670, LOC107413501, LOC107413607, LOC107413704, LOC107414584, LOC107414659, LOC107415855, LOC107415902,
LOC107415908, LOC107417017, LOC107417134, LOC107417613, LOC107417869, LOC107418058, LOC107418078, LOC107419048, LOC107419335, LOC107420124, LOC107420224, LOC107420303, LOC107420416, LOC107420502, LOC107420582, LOC107420693, LOC107421097, LOC107421769, LOC107421839, LOC107422161, LOC107423733, LOC107424218, LOC107424610, LOC107424858, LOC107424911,
LOC107424912, LOC107425561, LOC107425587, LOC107425818, LOC107426340, LOC107426496, LOC107427206, LOC107427232, LOC107427583, LOC107428957, LOC107429284, LOC107429551, LOC107429892, LOC107430010, LOC107430710, LOC107430753, LOC107431385, LOC107431393, LOC107431549, LOC107431632, LOC107432404, LOC107432957, LOC107433732, LOC107433789, LOC107434144,
LOC107434315, LOC107434619, LOC107435072, LOC107435143, LOC107435558, LOC107435840, TRNAK-CUU, TRNAL-UAA

Product: AP2-like ethylene-responsive transcription factor AIL6
